Isoleucine, leucine, valine biosynthesis in Marixanthomonas SCSIO 43207

Genome GCF_019904255.1 (Bacteroidota); 4 of 11 orthologous groups present.

- IlvA, Threonine deaminase (COG1171; EC 4.3.1.19): INR76_RS01760 (WP_223108954.1, 313 aa)
  L-threonine = 2-oxobutanoate + NH4(+)
- LeuA, Isopropylmalate synthase (COG0119; EC 2.3.3.13): INR76_RS13025 (WP_223108388.1, 287 aa)
  3-methyl-2-oxobutanoate + acetyl-CoA + H2O = (2S)-2-isopropylmalate + CoA + H(+)
- IlvE, Branched-chain amino acid aminotransferase (COG0115; EC 2.6.1.42): INR76_RS00560 (WP_223108667.1, 356 aa), INR76_RS03070 (WP_223109193.1, 297 aa), INR76_RS12110 (WP_223108226.1, 280 aa)
  L-leucine + 2-oxoglutarate = 4-methyl-2-oxopentanoate + L-glutamate
- AspB, Alanine aminotransferase (COG0436; EC 2.6.1.2): INR76_RS01085 (WP_223108787.1, 397 aa), INR76_RS01420 (WP_223108877.1, 395 aa), INR76_RS03200 (WP_223109219.1, 378 aa)
  L-alanine + 2-oxoglutarate = pyruvate + L-glutamate
Not found in this genome: IlvB (COG0028), IlvH (COG0440), IlvC (COG0059), IlvD (COG0129), LeuC (COG0065), LeuD (COG0066), TyrB (COG1448)
